fwgem Scytosiphon promiscuus MALE: flavin biosynthesis II (archaea)
Organism: Scytosiphon promiscuus
7 reactions and 11 genes.

reaction | equation | compartment | EC | gene rule | PMID
DIOHBUTANONEPSYN-RXN: 3,4-Dihydroxy-2-butanone 4-phosphate synthase | D-ribulose 5-phosphate → H+ + formate + 1-deoxy-L-glycero-tetrulose 4-phosphate | cytosol | - | (S_promiscuus_M_contig26_7498_1) or (S_promiscuus_M_contig13_2279_1) or (S_promiscuus_M_contig41_13047_1) or (S_promiscuus_M_contig2_5654_1) or (S_promiscuus_M_contig8_17910_1) | -
LUMAZINESYN-RXN: 6,7-Dimethyl-8-(1-D-ribityl)lumazine:6,7-dimethyl-8-(1-D-ribityl) | 5-amino-6-(D-ribitylamino)uracil + 1-deoxy-L-glycero-tetrulose 4-phosphate → H+ + 6,7-dimethyl-8-(1-D-ribityl)lumazine + phosphate + 2 H2O | cytosol | - | S_promiscuus_M_contig1_694_1 | -
RIBOFLAVIN-SYN-RXN: 6,7-Dimethyl-8-(1-D-ribityl)lumazine:6,7-dimethyl-8-(1-D-ribityl) | 2 6,7-dimethyl-8-(1-D-ribityl)lumazine + H+ → 5-amino-6-(D-ribitylamino)uracil + riboflavin | cytosol | - | (S_promiscuus_M_contig1_694_1) or (S_promiscuus_M_contig23_6798_1) | -
FADSYN-RXN: FMN adenylyltransferase | FMN + ATP + H+ ⇌ FAD + diphosphate | cytosol | - | (S_promiscuus_M_contig2_5186_1) or (S_promiscuus_M_contig22_6578_1) or (S_promiscuus_M_contig6_16049_1) | -
RXN-10057: 2,5-diamino-6-ribosylamino-4(3H)-pyrimidinone 5'-phosphate reductase | 2,5-diamino-6-(5-phospho-D-ribosylamino)pyrimidin-4(3H)-one + NADH + H+ → 2,5-diamino-6-(5-phospho-D-ribitylamino)pyrimidin-4(3H)-one + NAD+ | cytosol | - | S_promiscuus_M_contig41_13047_1 | -
RXN-10058: 2,5-diamino-6-(5-phosphoribitylamino)pyrimidin-4(3H)-one deaminase | H+ + 2,5-diamino-6-(5-phospho-D-ribitylamino)pyrimidin-4(3H)-one + H2O → 5-amino-6-(5-phospho-D-ribitylamino)uracil + ammonium | cytosol | - | (S_promiscuus_M_contig26_7498_1) or (S_promiscuus_M_contig41_13047_1) | -
RIBOPHOSPHAT-RXN: pyrimidine phosphatase | 5-amino-6-(5-phospho-D-ribitylamino)uracil + H2O → 5-amino-6-(D-ribitylamino)uracil + phosphate | cytosol | - | S_promiscuus_M_contig1_561_1 | -